Pathway: Porphyrin metabolism - Meiothermus ruber DSM 1279
KEGG pathway mre00860
Organism: Meiothermus ruber DSM 1279 (Prokaryotes > Bacteria > Deinococcota > Meiothermus)
Genes are placed on KEGG's reference pathway by orthology. The organism may not use every step.
Class: Metabolism > Metabolism of cofactors and vitamins

Heme biosynthesis, plants and bacteria, glutamate => heme (module M00121, partly present)
Step 1: L-Glutamate => L-Glutamyl-tRNA(Glu). tRNA(Glu) + L-Glutamate + ATP <=> L-Glutamyl-tRNA(Glu) + Diphosphate + AMP (R05578, EC 6.1.1.17). Catalysed by glutamyl-tRNA synthetase: gltX (K649_09645).
Step 2: L-Glutamyl-tRNA(Glu) => (S)-4-Amino-5-oxopentanoate. L-Glutamyl-tRNA(Glu) + NADPH + H+ <=> (S)-4-Amino-5-oxopentanoate + tRNA(Glu) + NADP+ (R04109, EC 1.2.1.70). Catalysed by glutamyl-tRNA reductase: hemA (K649_06645).
Step 3: (S)-4-Amino-5-oxopentanoate => 5-Aminolevulinate. 5-Aminolevulinate <=> (S)-4-Amino-5-oxopentanoate (R02272, EC 5.4.3.8). Catalysed by glutamate-1-semialdehyde 2,1-aminomutase: K649_06640, K649_00390.
Step 4: 5-Aminolevulinate => Porphobilinogen. 2 5-Aminolevulinate <=> Porphobilinogen + 2 H2O (R00036, EC 4.2.1.24). Catalysed by porphobilinogen synthase: K649_06660.
Step 5: Porphobilinogen => Hydroxymethylbilane. 4 Porphobilinogen + H2O <=> Hydroxymethylbilane + 4 Ammonia (R00084, EC 2.5.1.61). Catalysed by hydroxymethylbilane synthase: K649_06650, hemC (K649_03275).
Step 6: Hydroxymethylbilane => Uroporphyrinogen III. Hydroxymethylbilane <=> Uroporphyrinogen III + H2O (R03165, EC 4.2.1.75). Catalysed by uroporphyrinogen-III synthase: K649_06655.
Step 7: Uroporphyrinogen III => Coproporphyrinogen III. Uroporphyrinogen III <=> Coproporphyrinogen III + 4 CO2 (R03197, EC 4.1.1.37). Catalysed by uroporphyrinogen decarboxylase: hemE (K649_06675).
Step 8: Coproporphyrinogen III => Protoporphyrinogen IX. Reaction R03220 or R06895. No gene is listed for this step.
Step 9: Protoporphyrinogen IX => Protoporphyrin. Protoporphyrinogen IX + 3 Oxygen <=> Protoporphyrin + 3 Hydrogen peroxide (R03222, EC 1.3.3.4). Catalysed by protoporphyrinogen/coproporphyrinogen III oxidase: K649_06690, K649_11880.
Step 10: Protoporphyrin => Heme. Protoporphyrin + Fe2+ <=> Heme + 2 H+ (R00310, EC 4.98.1.1). Catalysed by protoporphyrin/coproporphyrin ferrochelatase: K649_06685.

Cobalamin biosynthesis, cobyrinate a,c-diamide => cobalamin (module M00122, partly present)
Step 1: Cob(II)yrinate a,c diamide => Adenosyl cobyrinate a,c diamide. 2 ATP + 2 Cob(II)yrinate a,c diamide + [Reduced NADPH---hemoprotein reductase] <=> 2 Triphosphate + 2 Adenosyl cobyrinate a,c diamide + [Oxidized NADPH---hemoprotein reductase] (R12184, EC 2.5.1.17). Catalysed by cob(I)alamin adenosyltransferase: K649_10070.
Step 2: Adenosyl cobyrinate a,c diamide => Adenosyl cobyrinate hexaamide. Reaction R05225. No gene is listed for this step.
Step 3: Adenosyl cobyrinate hexaamide => Adenosyl cobinamide. ATP + Adenosyl cobyrinate hexaamide + (R)-1-Aminopropan-2-ol <=> ADP + Orthophosphate + Adenosyl cobinamide (R07302, EC 6.3.1.10). Catalysed by adenosylcobinamide-phosphate synthase: K649_04465.
Step 4: Adenosyl cobinamide => Adenosyl cobinamide phosphate. Adenosyl cobinamide + ATP <=> Adenosyl cobinamide phosphate + ADP (R05221, EC 2.7.1.156). Catalysed by adenosylcobinamide kinase / adenosylcobinamide-phosphate guanylyltransferase: K649_00790. Alternatively: Adenosyl cobinamide + GTP <=> Adenosyl cobinamide phosphate + GDP (R06558, EC 2.7.1.156). Catalysed by adenosylcobinamide kinase / adenosylcobinamide-phosphate guanylyltransferase: K649_00790.
- Alternative to steps 3-4: Adenosyl cobyrinate hexaamide => Adenosyl cobinamide phosphate. Adenosyl cobyrinate hexaamide + D-1-Aminopropan-2-ol O-phosphate + ATP <=> Adenosyl cobinamide phosphate + ADP + Orthophosphate (R06529, EC 6.3.1.10). Catalysed by adenosylcobinamide-phosphate synthase: K649_04465.
Step 5: Adenosyl cobinamide phosphate => Adenosine-GDP-cobinamide. Adenosyl cobinamide phosphate + GTP <=> Adenosine-GDP-cobinamide + Diphosphate (R05222, EC 2.7.7.62). Catalysed by adenosylcobinamide kinase / adenosylcobinamide-phosphate guanylyltransferase: K649_00790.
Step 6: New starting compound: Dimethylbenzimidazole => N1-(5-Phospho-alpha-D-ribosyl)-5,6-dimethylbenzimidazole. Nicotinate D-ribonucleotide + Dimethylbenzimidazole <=> Nicotinate + N1-(5-Phospho-alpha-D-ribosyl)-5,6-dimethylbenzimidazole + H+ (R04148, EC 2.4.2.21). Catalysed by nicotinate-nucleotide--dimethylbenzimidazole phosphoribosyltransferase: K649_00795.
Step 7: N1-(5-Phospho-alpha-D-ribosyl)-5,6-dimethylbenzimidazole => alpha-Ribazole. Reaction R04594. No gene is listed for this step.
Step 8: Adenosine-GDP-cobinamide + alpha-Ribazole => Cobamide coenzyme. Cobamide coenzyme + GMP <=> Adenosine-GDP-cobinamide + alpha-Ribazole (R05223, EC 2.7.8.26). Catalysed by adenosylcobinamide-GDP ribazoletransferase: K649_00805.

Heme biosynthesis, bacteria, glutamyl-tRNA => coproporphyrin III => heme (module M00926, partly present)
Step 1: L-Glutamyl-tRNA(Glu) => (S)-4-Amino-5-oxopentanoate. Reaction R04109 (hemA), as in step 2 of module M00121.
Step 2: (S)-4-Amino-5-oxopentanoate => 5-Aminolevulinate. Reaction R02272 (K649_06640, K649_00390), as in step 3 of module M00121.
Step 3: 5-Aminolevulinate => Porphobilinogen. Reaction R00036 (K649_06660), as in step 4 of module M00121.
Step 4: Porphobilinogen => Hydroxymethylbilane. Reaction R00084 (K649_06650, hemC), as in step 5 of module M00121.
Step 5: Hydroxymethylbilane => Uroporphyrinogen III. Reaction R03165 (K649_06655), as in step 6 of module M00121.
Step 6: Uroporphyrinogen III => Coproporphyrinogen III. Reaction R03197 (hemE), as in step 7 of module M00121.
Step 7: Coproporphyrinogen III => Coproporphyrin III. Coproporphyrinogen III + 3 Oxygen <=> Coproporphyrin III + 3 Hydrogen peroxide (R04178, EC 1.3.3.15). Catalysed by protoporphyrinogen/coproporphyrinogen III oxidase: K649_06690, K649_11880.
Step 8: Coproporphyrin III => Fe-coproporphyrin III. Fe-coproporphyrin III + 2 H+ <=> Coproporphyrin III + Fe2+ (R11329, EC 4.99.1.9). Catalysed by protoporphyrin/coproporphyrin ferrochelatase: K649_06685.
Step 9: Fe-coproporphyrin III => Heme. Reaction R11522. No gene is listed for this step.

Siroheme biosynthesis, glutamyl-tRNA => siroheme (module M00846, partly present)
Step 1: L-Glutamyl-tRNA(Glu) => (S)-4-Amino-5-oxopentanoate. Reaction R04109 (hemA), as in step 2 of module M00121.
Step 2: (S)-4-Amino-5-oxopentanoate => 5-Aminolevulinate. Reaction R02272 (K649_06640, K649_00390), as in step 3 of module M00121.
Step 3: 5-Aminolevulinate => Porphobilinogen. Reaction R00036 (K649_06660), as in step 4 of module M00121.
Step 4: Porphobilinogen => Hydroxymethylbilane. Reaction R00084 (K649_06650, hemC), as in step 5 of module M00121.
Step 5: Hydroxymethylbilane => Uroporphyrinogen III. Reaction R03165 (K649_06655), as in step 6 of module M00121.
Step 6: Uroporphyrinogen III => Precorrin 2. 2 S-Adenosyl-L-methionine + Uroporphyrinogen III <=> 2 S-Adenosyl-L-homocysteine + Precorrin 2 (R03194, EC 2.1.1.107). Catalysed by uroporphyrin-III C-methyltransferase: K649_03905.
Step 7: Precorrin 2 => Sirohydrochlorin. Precorrin 2 + NAD+ <=> Sirohydrochlorin + NADH + H+ (R03947, EC 1.3.1.76). Catalysed by precorrin-2 dehydrogenase: K649_03910.
Step 8: Sirohydrochlorin => Siroheme. Reaction R02864. No gene is listed for this step.

Further reactions
- Cob(I)yrinate a,c diamide => Adenosyl cobyrinate a,c diamide. Cob(I)yrinate a,c diamide + ATP <=> Adenosyl cobyrinate a,c diamide + Triphosphate (R05220, EC 2.5.1.17). Catalysed by cob(I)alamin adenosyltransferase: K649_10070.
- Uroporphyrinogen I => Coproporphyrinogen I. Uroporphyrinogen I <=> Coproporphyrinogen I + 4 CO2 (R04972, EC 4.1.1.37). Catalysed by uroporphyrinogen decarboxylase: hemE.
- Protoporphyrin => Magnesium protoporphyrin. ATP + Protoporphyrin + Magnesium cation + H2O <=> ADP + Orthophosphate + Magnesium protoporphyrin + 2 H+ (R03877, EC 6.6.1.1). Catalysed by magnesium chelatase subunit I: K649_10390.
- Fe2+ => Fe3+. Oxygen + 4 Fe2+ + 4 H+ <=> 4 Fe3+ + 2 H2O (R00078, EC 1.16.3.1). Catalysed by bacterioferritin B: K649_04225.
- Heme => Heme O. Heme + H2O + trans,trans-Farnesyl diphosphate <=> Heme O + Diphosphate (R07411, EC 2.5.1.141). Catalysed by heme o synthase: K649_03190.
- Heme O => Heme A. Heme O + H2O + 2 Acceptor <=> Heme A + 2 Reduced acceptor (R07412, EC 1.17.99.9). Catalysed by heme a synthase: K649_03185.
- Cob(I)alamin => Cobamide coenzyme. ATP + Cob(I)alamin <=> Triphosphate + Cobamide coenzyme (R01492, EC 2.5.1.17). Catalysed by cob(I)alamin adenosyltransferase: K649_10070.
- Cobinamide => Adenosyl cobinamide. ATP + Cobinamide <=> Triphosphate + Adenosyl cobinamide (R07268, EC 2.5.1.17). Catalysed by cob(I)alamin adenosyltransferase: K649_10070.
